Cyanoamino acid metabolism - Apilactobacillus apinorum
KEGG pathway aapn00460
Organism: Apilactobacillus apinorum (Prokaryotes > Bacteria > Bacilli > Apilactobacillus)
The steps and any description are KEGG's general ones. This genome's genes are matched to them by orthology.
Class: Metabolism > Metabolism of other amino acids

Reactions:
L-Asparagine => L-Aspartate. L-Asparagine + H2O <=> L-Aspartate + Ammonia (R00485, EC 3.5.1.1). Catalysed by L-asparaginase: AAPFHON13_11310.
Glycine <=> L-Serine. 5,10-Methylenetetrahydrofolate + Glycine + H2O <=> Tetrahydrofolate + L-Serine (R00945, EC 2.1.2.1). Catalysed by glycine hydroxymethyltransferase: AAPFHON13_04630, AAPFHON13_01550.
